# Protein biosynthesis > aminoacyl-tRNA synthetase activities > serine-tRNA ligase

Organism: Chara braunii
Source: MapMan bin assignment (PLAZA 5.0)

Genes assigned to this bin (2):
- CBR_g10918
- CBR_g23814

Identifier: 17.2.18
Parent bin: Protein biosynthesis > aminoacyl-tRNA synthetase activities
